Serotonin receptor 2 and ELK-SRF/GATA4 signaling (part 2 of 2)
Organism: Equus caballus. WikiPathways WP732.
This pathway was inferred from Homo sapiens pathway WP732.gpml (WP732_r137461) with a 95.0% conversion rate.
Classified as: serotonin signaling pathway; neuron

- MAP2K1 is required for MAPK1 (Prot Modification MAP2K1 --+> MAPK1; PMID 9891015, 15805288)
- MAP2K1 is required for MAPK3 (Prot Modification MAP2K1 --+> MAPK3; PMID 15657416, 9724043)
- RASGRF1 -> RAS (NRAS, HRAS, KRAS) (Direct Regulation RASGRF1 --+> Ras; 8717044 (CellLineName: COS-7) These results demonstrate a G-protein-coupled mechanism for Ras activation, mediated by p140 Ras-GRF. 8700529 (CellLineName: CHO) Transient expression of CDC25Mm in CHO cells activates Ras. 14749369 Furthermore, we have recently demonstrated that the ability of RasGRF1 to activate Ras is regulated by the Rho family GTPase Cdc42, by a mechanism that entails the translocation of RasGRF1 to the cell particulate fraction ( 3 , 4 ). (Tissue: blood, CellType: b cell) Phosphorylation of RasGRP3 by PKC may be critical to modulate its association with Ras at the plasma membrane and the subsequent activation of the ERK MAPK cascade. 1447167 As a consequence, the CDC25Mm induces a rapid formation of the biologically active Ras.GTP complex. 8626650 Here we report that mutations within the switch 2 domain of Ras (residues 62-69) inhibit activation of Ras by the mammalian GEFs, Sos1, and GRF/CDC25Mm.; PMID 8717044, 8700529, 14749369, 1447167, 8626650)
- HTR2C is required for GNAQ (dashed line; Regulation HTR2C --+> GNAQ; 12181434 (CellLineName: ht) The stimulation of Gq/11 and Gi3 induced by 5-HT and Ro600175 was blocked by SB242,084, a selective h 5-HT2C antagonist (Fig. 3 , A and B).; PMID 12181434)
- HTR2A -> GNAQ (Direct Regulation HTR2A --+> GNAQ; 9439849 (Organ: hypothalamic, Tissue: cortex) These results suggest that fluoxetine gradually increases the G-protein coupling of 5-HT2A/2C receptors without altering the levels of Gq- or G11-proteins. 12721328 (Organ: hypothalamic, Tissue: cortex, CellType: neural) These fluoxetine-induced changes in 5-HT2A receptor signaling occur without changing the levels of Galphaq or RGS4 proteins.; PMID 9439849, 12721328)

Genes and proteins (20): ITPR1, NRAS, HRAS, RAF1, ELK1, MAPK1, HTR2C, MAPKAPK2, MAPK3, HTR2A, GATA4, MAP2K2, RASGRF1, MAP2K1, RASGRP1, HTR2B, KRAS, ELK4, GNAQ, SRF

Metabolites: Calcium, Serotonin, 1,4,5-Insp3

Diagram labels: Legend; Binding; Promoter binding; Synthesis; Direct regulation; Indirect regulation; Protein modification; Protein; Receptor; Metabolite; Functional protein class
Notes on components:
- ITPR1: inositol 1,4,5-triphosphate receptor 1
- RAF1: v-raf-leukemia viral oncogene 1
- ELK1: ELK1, member of ETS oncogene family
- MAPK1: mitogen activated protein kinase 1
- HTR2C: 5-hydroxytryptamine (serotonin) receptor 2C
- MAPKAPK2: MAP kinase-activated protein kinase 2
- MAPK3: mitogen activated protein kinase 3
- HTR2A: 5-hydroxytryptamine (serotonin) receptor 2A
- GATA4: GATA-binding protein 4/5/6
- PLC: phospholipase C group
- MAP2K2: mitogen activated protein kinase kinase 2
- RASGRF1: RAS protein-specific guanine nucleotide-releasing factor 1
- MAP2K1: mitogen activated protein kinase kinase 1
- RASGRP1: RAS guanyl releasing protein 1
- HTR2B: 5-hydroxytryptamine (serotonin) receptor 2B
- ELK4: ETS domain-containing protein Elk-4 (SRF accessory protein 1)
- GNAQ: guanine nucleotide binding protein, alpha q polypeptide
- SRF: serum response factor
References:
- Yan C et al. (2003) Functional interplay between angiotensin II and nitric oxide: cyclic GMP as a key mediator. Arterioscler Thromb Vasc Biol. PMID 12524221
- Bai Y et al. (2004) Crucial role of phospholipase Cepsilon in chemical carcinogen-induced skin tumor development. Cancer Res. PMID 15604236
- Garcأƒآƒأ‚آ¯أƒآ‚أ‚آ؟أƒآ‚أ‚آ½a KD et al. (2004) Immunolocalization of type 2 inositol 1,4,5-trisphosphate receptors in cardiac myocytes from newborn mice. Am J Physiol Cell Physiol. PMID 15201137
- Wall NR et al. (2001) Mitogen-activated protein kinase is required for bryostatin 1-induced differentiation of the human acute lymphoblastic leukemia cell line Reh. Cell Growth Differ. PMID 11751459
- Morgan MA et al. (2001) Cell-cycle-dependent activation of mitogen-activated protein kinase kinase (MEK-1/2) in myeloid leukemia cell lines and induction of growth inhibition and apoptosis by inhibitors of RAS signaling. Blood. PMID 11238126
- Vasilevskaya IA et al. (1999) Effects of geldanamycin on signaling through activator-protein 1 in hypoxic HT29 human colon adenocarcinoma cells. Cancer Res. PMID 10463587
- Schoenbaum G et al. (1999) Neural encoding in orbitofrontal cortex and basolateral amygdala during olfactory discrimination learning. J Neurosci. PMID 10024371
- Cobb MH et al. (1995) How MAP kinases are regulated. J Biol Chem. PMID 7797459
- Mo Y et al. (2001) Crystal structure of a ternary SAP-1/SRF/c-fos SRE DNA complex. J Mol Biol. PMID 11846562
- Bandyopadhyay G et al. (2001) Glucose activates protein kinase C-zeta /lambda through proline-rich tyrosine kinase-2, extracellular signal-regulated kinase, and phospholipase D: a novel mechanism for activating glucose transporter translocation. J Biol Chem. PMID 11463795
- Budnik LT et al. (2003) Lysophosphatidic acid signals through mitogen-activated protein kinase-extracellular signal regulated kinase in ovarian theca cells expressing the LPA1/edg2-receptor: involvement of a nonclassical pathway? Mol Endocrinol. PMID 12730329
- Nonner D et al. (2000) Brief exposure to neurotrophins produces a calcium-dependent increase in choline acetyltransferase activity in cultured rat septal neurons. J Neurochem. PMID 10693929
- Brunet A et al. (1999) Nuclear translocation of p42/p44 mitogen-activated protein kinase is required for growth factor-induced gene expression and cell cycle entry. EMBO J. PMID 9927426
- Felix JA et al. (1998) Mechanical stimulation initiates intercellular Ca2+ signaling in intact tracheal epithelium maintained under normal gravity and simulated microgravity. Am J Respir Cell Mol Biol. PMID 9569230
- Butts DA et al. (2001) The information content of spontaneous retinal waves. J Neurosci. PMID 11157082
- Janknecht R et al. (1997) Convergence of MAP kinase pathways on the ternary complex factor Sap-1a. EMBO J. PMID 9130707
- Hأƒآƒأ‚آ¯أƒآ‚أ‚آ؟أƒآ‚أ‚آ½ser M et al. (2001) MEK kinase activity is not necessary for Raf-1 function. EMBO J. PMID 11296227
- Purcell NH et al. (2004) Extracellular signal-regulated kinase 2 interacts with and is negatively regulated by the LIM-only protein FHL2 in cardiomyocytes. Mol Cell Biol. PMID 14729955
- Damjanoska KJ et al. (2003) Chronic fluoxetine differentially affects 5-hydroxytryptamine (2A) receptor signaling in frontal cortex, oxytocin- and corticotropin-releasing factor-containing neurons in rat paraventricular nucleus. J Pharmacol Exp Ther. PMID 12721328
- Guilbault B et al. (2004) RasGRP1 sensitizes an immature B cell line to antigen receptor-induced apoptosis. J Biol Chem. PMID 14970203
- Soroka V et al. (2002) Induction of neuronal differentiation by a peptide corresponding to the homophilic binding site of the second Ig module of the neural cell adhesion molecule. J Biol Chem. PMID 11983682
- Mott HR et al. (1996) The solution structure of the Raf-1 cysteine-rich domain: a novel ras and phospholipid binding site. Proc Natl Acad Sci U S A. PMID 8710867
- Yuryev A et al. (1998) The RAF family: an expanding network of post-translational controls and protein-protein interactions. Cell Res. PMID 9669024
- Kerkelأƒآƒأ‚آ¯أƒآ‚أ‚آ؟أƒآ‚أ‚آ½ R et al. (2002) Distinct roles of mitogen-activated protein kinase pathways in GATA-4 transcription factor-mediated regulation of B-type natriuretic peptide gene. J Biol Chem. PMID 11827958
- Paolucci L et al. (1999) Protein kinase D in small cell lung cancer cells: rapid activation through protein kinase C. Cancer Res. PMID 9973202
- Waas WF et al. (2002) Transient protein-protein interactions and a random-ordered kinetic mechanism for the phosphorylation of a transcription factor by extracellular-regulated protein kinase 2. J Biol Chem. PMID 11812784
- Quilliam LA et al. (1996) Involvement of the switch 2 domain of Ras in its interaction with guanine nucleotide exchange factors. J Biol Chem. PMID 8626650
- Heidenreich O et al. (1999) MAPKAP kinase 2 phosphorylates serum response factor in vitro and in vivo. J Biol Chem. PMID 10318869
- Chung KC et al. (2001) Intracellular calcium mobilization induces immediate early gene pip92 via Src and mitogen-activated protein kinase in immortalized hippocampal cells. J Biol Chem. PMID 11053438
- Nebigil CG et al. (2003) Overexpression of the serotonin 5-HT2B receptor in heart leads to abnormal mitochondrial function and cardiac hypertrophy. Circulation. PMID 12810613
- Guha M et al. (2001) Lipopolysaccharide activation of the MEK-ERK1/2 pathway in human monocytic cells mediates tissue factor and tumor necrosis factor alpha expression by inducing Elk-1 phosphorylation and Egr-1 expression. Blood. PMID 11520792
- Raeder EM et al. (1999) Sphingosine blocks human polymorphonuclear leukocyte phagocytosis through inhibition of mitogen-activated protein kinase activation. Blood. PMID 9885231
- Tremblay JJ et al. (2002) Protein kinase A-dependent cooperation between GATA and CCAAT/enhancer-binding protein transcription factors regulates steroidogenic acute regulatory protein promoter activity. Endocrinology. PMID 12239105
- Nitsch RM et al. (1996) Serotonin 5-HT2a and 5-HT2c receptors stimulate amyloid precursor protein ectodomain secretion. J Biol Chem. PMID 8626761
- Buchsbaum R et al. (1996) The N-terminal pleckstrin, coiled-coil, and IQ domains of the exchange factor Ras-GRF act cooperatively to facilitate activation by calcium. Mol Cell Biol. PMID 8756648
- Suttles J et al. (1999) CD40 signaling of monocyte inflammatory cytokine synthesis through an ERK1/2-dependent pathway. A target of interleukin (il)-4 and il-10 anti-inflammatory action. J Biol Chem. PMID 10026206
- Bayguinov O et al. (2001) Muscarinic stimulation increases basal Ca(2+) and inhibits spontaneous Ca(2+) transients in murine colonic myocytes. Am J Physiol Cell Physiol. PMID 11171588
- Zhong XP et al. (2002) Regulation of T cell receptor-induced activation of the Ras-ERK pathway by diacylglycerol kinase zeta. J Biol Chem. PMID 12070163
- Engel K et al. (1995) Constitutive activation of mitogen-activated protein kinase-activated protein kinase 2 by mutation of phosphorylation sites and an A-helix motif. J Biol Chem. PMID 7592979
- Yang M et al. (2002) Multiple Trp isoforms implicated in capacitative calcium entry are expressed in human pregnant myometrium and myometrial cells. Biol Reprod. PMID 12193412
- Ryder JW et al. (2000) Effect of contraction on mitogen-activated protein kinase signal transduction in skeletal muscle. Involvement Of the mitogen- and stress-activated protein kinase 1. J Biol Chem. PMID 10625698
- Sanna B et al. (2005) Direct and indirect interactions between calcineurin-NFAT and MEK1-extracellular signal-regulated kinase 1/2 signaling pathways regulate cardiac gene expression and cellular growth. Mol Cell Biol. PMID 15657416
- Boyarsky BK et al. (1999) Sexual functioning in depressed outpatients taking mirtazapine. Depress Anxiety. PMID 10431683
- Yanazume T et al. (2003) Cardiac p300 is involved in myocyte growth with decompensated heart failure. Mol Cell Biol. PMID 12724418
- Mattingly RR et al. (1996) Phosphorylation-dependent activation of the Ras-GRF/CDC25Mm exchange factor by muscarinic receptors and G-protein beta gamma subunits. Nature. PMID 8717044
- Yung Y et al. (2001) Altered regulation of ERK1b by MEK1 and PTP-SL and modified Elk1 phosphorylation by ERK1b are caused by abrogation of the regulatory C-terminal sequence of ERKs. J Biol Chem. PMID 11463794
- Cameron AM et al. (1995) Immunophilin FK506 binding protein associated with inositol 1,4,5-trisphosphate receptor modulates calcium flux. Proc Natl Acad Sci U S A. PMID 7533300
- Puente LG et al. (2000) Evidence for protein kinase C-dependent and -independent activation of mitogen-activated protein kinase in T cells: potential role of additional diacylglycerol binding proteins. J Immunol. PMID 11120810
- Tao FC et al. (2000) Inositol (1,4,5)trisphosphate metabolism and enhanced calcium mobilization in airway smooth muscle of hyperresponsive rats. Am J Respir Cell Mol Biol. PMID 11017917
- Tao J et al. (1996) Stimulation of stress-activated protein kinase and p38 HOG1 kinase in murine keratinocytes following photodynamic therapy with benzoporphyrin derivative. J Biol Chem. PMID 8900202
- LaVoie HA (2003) The role of GATA in mammalian reproduction. Exp Biol Med (Maywood). PMID 14681544
- Haverstick DM et al. (2000) Inhibition of human prostate cancer proliferation in vitro and in a mouse model by a compound synthesized to block Ca2+ entry. Cancer Res. PMID 10706116
- Tanimura S et al. (2002) Prolonged nuclear retention of activated extracellular signal-regulated kinase 1/2 is required for hepatocyte growth factor-induced cell motility. J Biol Chem. PMID 12032150
- Bأƒآƒأ‚آ¯أƒآ‚أ‚آ؟أƒآ‚أ‚آ½camel C et al. (2004) The serotonin 5-HT2A and 5-HT2C receptors interact with specific sets of PDZ proteins. J Biol Chem. PMID 14988405
- Sharp AH et al. (1999) Differential cellular expression of isoforms of inositol 1,4,5-triphosphate receptors in neurons and glia in brain. J Comp Neurol. PMID 10096607
- Venkatasubbarao K et al. (2005) Farnesyl transferase inhibitor (R115777)-induced inhibition of STAT3(Tyr705) phosphorylation in human pancreatic cancer cell lines require extracellular signal-regulated kinases. Cancer Res. PMID 15805288
- Uchida K et al. (2003) Critical regions for activation gating of the inositol 1,4,5-trisphosphate receptor. J Biol Chem. PMID 12621039
- Suzaki Y et al. (2002) Hydrogen peroxide stimulates c-Src-mediated big mitogen-activated protein kinase 1 (BMK1) and the MEF2C signaling pathway in PC12 cells: potential role in cell survival following oxidative insults. J Biol Chem. PMID 11782488
- Coxon PY et al. (2003) MAPK-activated protein kinase-2 participates in p38 MAPK-dependent and ERK-dependent functions in human neutrophils. Cell Signal. PMID 14499342
- Du JY et al. (2006) Cellular mechanisms of carbachol-stimulated Cl- secretion in rat epididymal epithelium. Biol Reprod. PMID 16760378
- Yu YL et al. (2005) MAPK-mediated phosphorylation of GATA-1 promotes Bcl-XL expression and cell survival. J Biol Chem. PMID 15967790
- Lurtz MM et al. (2003) Calmodulin and protein kinase C regulate gap junctional coupling in lens epithelial cells. Am J Physiol Cell Physiol. PMID 12917107
- Zippel R et al. (1996) The brain specific Ras exchange factor CDC25 Mm: modulation of its activity through Gi-protein-mediated signals. Oncogene. PMID 8700529
- Caloca MJ et al. (2003) Exchange factors of the RasGRP family mediate Ras activation in the Golgi. J Biol Chem. PMID 12782630
- Li QJ et al. (2000) Novel nuclear target for thrombin: activation of the Elk1 transcription factor leads to chemokine gene expression. Blood. PMID 11090049
- Chen DB et al. (1998) Prostaglandin F2alpha stimulates the Raf/MEK1/mitogen-activated protein kinase signaling cascade in bovine luteal cells. Endocrinology. PMID 9724043
- Hetman M et al. (2002) ERK1/2 antagonizes glycogen synthase kinase-3beta-induced apoptosis in cortical neurons. J Biol Chem. PMID 12393899
- Cox DA et al. (1996) Neomycin selectively inhibits 5-hydroxytryptamine-induced contraction in the guinea pig trachea. J Pharmacol Exp Ther. PMID 8627578
- Jacquet E et al. (1992) A mouse CDC25-like product enhances the formation of the active GTP complex of human ras p21 and Saccharomyces cerevisiae RAS2 proteins. J Biol Chem. PMID 1447167
- Chen JJ et al. (2001) Maintenance of serotonin in the intestinal mucosa and ganglia of mice that lack the high-affinity serotonin transporter: Abnormal intestinal motility and the expression of cation transporters. J Neurosci. PMID 11487658
- Shi CS et al. (1999) TNF-mediated activation of the stress-activated protein kinase pathway: TNF receptor-associated factor 2 recruits and activates germinal center kinase related. J Immunol. PMID 10477597
- Li Q et al. (1997) Fluoxetine gradually increases [125I]DOI-labelled 5-HT2A/2C receptors in the hypothalamus without changing the levels of Gq- and G11-proteins. Brain Res. PMID 9439849
- Krump E et al. (1997) Chemotactic peptide N-formyl-met-leu-phe activation of p38 mitogen-activated protein kinase (MAPK) and MAPK-activated protein kinase-2 in human neutrophils. J Biol Chem. PMID 8995385
- New L et al. (2003) Regulation of PRAK subcellular location by p38 MAP kinases. Mol Biol Cell. PMID 12808055
- Ebinu JO et al. (2000) RasGRP links T-cell receptor signaling to Ras. Blood. PMID 10807788
- Arozarena I et al. (2004) Activation of H-Ras in the endoplasmic reticulum by the RasGRF family guanine nucleotide exchange factors. Mol Cell Biol. PMID 14749369
- Mochizuki N et al. (2000) Crk activation of JNK via C3G and R-Ras. J Biol Chem. PMID 10777559
- Deszo EL et al. (2001) CD45 negatively regulates monocytic cell differentiation by inhibiting phorbol 12-myristate 13-acetate-dependent activation and tyrosine phosphorylation of protein kinase Cdelta. J Biol Chem. PMID 11124968
- Bakovic M et al. (2003) Oncogenic Ha-Ras transformation modulates the transcription of the CTP:phosphocholine cytidylyltransferase alpha gene via p42/44MAPK and transcription factor Sp3. J Biol Chem. PMID 12584202
- Piera MJ et al. (1995) Lack of efficacy of 5-HT2A receptor antagonists to reduce brain damage after 3 minutes of transient global cerebral ischaemia in gerbils. Fundam Clin Pharmacol. PMID 8808177
- Mikoshiba K (2002) [IP3 receptor, a Ca2+ oscilator--role of IP3 receptor in development and neural plasticity] Nippon Yakurigaku Zasshi. PMID 12491767
- Ben-Levy R et al. (1995) Identification of novel phosphorylation sites required for activation of MAPKAP kinase-2. EMBO J. PMID 8846784
- Yang E et al. (2003) Independent and cooperative activation of chromosomal c-fos promoter by STAT3. J Biol Chem. PMID 12600988
- Goppelt-Struebe M et al. (1997) Mechanisms of serotonin-induced Ca2+ responses in mesangial cells. Naunyn Schmiedebergs Arch Pharmacol. PMID 9272731
- Barry OP et al. (2001) Constitutive ERK1/2 activation in esophagogastric rib bone marrow micrometastatic cells is MEK-independent. J Biol Chem. PMID 11297525
- Bأƒآƒأ‚آ¯أƒآ‚أ‚آ؟أƒآ‚أ‚آ½langer LF et al. (2003) Mek2 is dispensable for mouse growth and development. Mol Cell Biol. PMID 12832465
- Zhou B et al. (2002) The activity of the extracellular signal-regulated kinase 2 is regulated by differential phosphorylation in the activation loop. J Biol Chem. PMID 11839761
- Toki S et al. (2001) Guanine nucleotide exchange factors CalDAG-GEFI and CalDAG-GEFII are colocalized in striatal projection neurons. J Comp Neurol. PMID 11503142
- Rambaratsingh RA et al. (2003) RasGRP1 represents a novel non-protein kinase C phorbol ester signaling pathway in mouse epidermal keratinocytes. J Biol Chem. PMID 14532295
- Imada-Shirakata Y et al. (1997) Serotonin activates electrolyte transport via 5-HT2A receptor in rat colonic crypt cells. Biochem Biophys Res Commun. PMID 9016798
- Pikkarainen S et al. (2003) Endothelin-1-specific activation of B-type natriuretic peptide gene via p38 mitogen-activated protein kinase and nuclear ETS factors. J Biol Chem. PMID 12446726
- Chrestensen CA et al. (2004) MAPKAP kinase 2 phosphorylates tristetraprolin on in vivo sites including Ser178, a site required for 14-3-3 binding. J Biol Chem. PMID 14688255
- Lum H et al. (2001) Oxidant stress and endothelial cell dysfunction. Am J Physiol Cell Physiol. PMID 11245588
- Hassler M et al. (2001) The B-box dominates SAP-1-SRF interactions in the structure of the ternary complex. EMBO J. PMID 11406578
- Monno S et al. (2000) Insulin-like growth factor I activates c-Jun N-terminal kinase in MCF-7 breast cancer cells. Endocrinology. PMID 10650934
- Morimoto T et al. (2000) Phosphorylation of GATA-4 is involved in alpha 1-adrenergic agonist-responsive transcription of the endothelin-1 gene in cardiac myocytes. J Biol Chem. PMID 10788492
- Alessi DR et al. (1995) PD 098059 is a specific inhibitor of the activation of mitogen-activated protein kinase kinase in vitro and in vivo. J Biol Chem. PMID 7499206
- Paine E et al. (2000) Arachidonic acid activates mitogen-activated protein (MAP) kinase-activated protein kinase 2 and mediates adhesion of a human breast carcinoma cell line to collagen type IV through a p38 MAP kinase-dependent pathway. J Biol Chem. PMID 10753939
- Nebigil CG et al. (2003) Serotonin is a novel survival factor of cardiomyocytes: mitochondria as a target of 5-HT2B receptor signaling. FASEB J. PMID 12738797
- Gosmanov AR et al. (2002) Duality of G protein-coupled mechanisms for beta-adrenergic activation of NKCC activity in skeletal muscle. Am J Physiol Cell Physiol. PMID 12225966
- Cussac D et al. (2002) Differential activation of Gq/11 and Gi(3) proteins at 5-hydroxytryptamine(2C) receptors revealed by antibody capture assays: influence of receptor reserve and relationship to agonist-directed trafficking. Mol Pharmacol. PMID 12181434
- Dougalis A et al. (2004) The sleep inducing brain lipid cis-oleamide (cOA) does not modulate serotonergic transmission in the CA1 pyramidal neurons of the hippocampus in vitro. Neuropharmacology. PMID 14654098
- Clarke LL et al. (1999) Desensitization of P2Y2 receptor-activated transepithelial anion secretion. Am J Physiol. PMID 10199807
- Ravanti L et al. (1999) Induction of collagenase-3 (MMP-13) expression in human skin fibroblasts by three-dimensional collagen is mediated by p38 mitogen-activated protein kinase. J Biol Chem. PMID 9891015
- Enarsson M et al. (2002) Extracellular signal-regulated protein kinase signaling is uncoupled from initial differentiation of central nervous system stem cells to neurons. Mol Cancer Res. PMID 12496361
- Sananbenesi F et al. (2002) Phosphorylation of hippocampal Erk-1/2, Elk-1, and p90-Rsk-1 during contextual fear conditioning: interactions between Erk-1/2 and Elk-1. Mol Cell Neurosci. PMID 12498787